Organism: Homo sapiens

Predicted complexes listed under this subunit:
1. [this subunit], CD79B, PLAA [hu.MAP2]
2. [this subunit], CD79B, CYBC1 [hu.MAP3]
3. CAND2, [this subunit], PI4KA, HEATR1 [hu.MAP]
4. [this subunit], CD79B, TMTC4, CYBC1 [hu.MAP3]
5. [this subunit], CD79B, PLAA, COLEC10 [hu.MAP2]
6. CAND2, [this subunit], PI4KA, FASTKD1, MON2, HEATR1 [hu.MAP]
7. ZBTB7B, [this subunit], SOX18, PWWP2B, P4HA3, KIF21A, AGAP1 [hu.MAP3]
8. ZBTB7B, [this subunit], SOX18, PWWP2B, RSRC2, P4HA3, KIF21A, AGAP1 [hu.MAP3]
9. ZBTB7B, [this subunit], SOX18, PWWP2B, P4HA3, KIF21A, FAM120C, AGAP1 [hu.MAP3]
10. ZBTB7B, [this subunit], SOX18, SATB1, SLBP, KANK1, ZNF787, PWWP2B, P4HA3, KIF21A, HASPIN, PATZ1, KMT2B, AGAP1 [hu.MAP2]
11. GSDME, SCN2B, JTB, [this subunit], KNTC1, MARS1, RNF213, FAM174A, SLC39A13, SIRAL1, TMEM168, TBC1D23, PLAA, CPQ [hu.MAP3]

Subunit: NF1